Thiamine metabolism in Cryptococcus gattii serotype B (strain WM276 / ATCC MYA-4071)
Subsystem of Path2Models BMID000000142614, a genome-scale metabolic model of Cryptococcus gattii serotype B (strain WM276 / ATCC MYA-4071). It holds 8 reactions and 4 genes.
The model assigns no subsystems; reactions are grouped by the KEGG pathway of their KEGG reaction, so a group may be only a fragment of its pathway. Arrows are two-way because the pipeline did not curate directions.

- Thiamin triphosphate + ADP <-> ATP + Thiamine diphosphate in the intracellular. ATP:thiamine-diphosphate phosphotransferase (EC 2.7.4.15, 2.7.6.2), encoded by CGB_H1700C. KEGG R00616.
- H(+) + AMP + Thiamine diphosphate <-> ATP + Thiamine in the intracellular. ATP:thiamine diphosphotransferase (EC 2.7.6.2), encoded by CGB_H1700C. KEGG R00619.
- Thiamin triphosphate + H2O <-> H(+) + Thiamine diphosphate + phosphate in the intracellular. Thiamin-triphosphate phosphohydrolase (EC 3.6.1.28), encoded by CGB_H1700C. KEGG R00618.
- L-cysteine zwitterion + [Enzyme]-cysteine <-> L-alanine zwitterion + [Enzyme]-S-sulfanylcysteine in the intracellular. L-cysteine:[ThiI] sulfurtransferase (EC 2.8.1.7), encoded by CGB_I1300C. KEGG R07460.
- H(+) + ADP + 4-methyl-5-(2-phosphonatooxyethyl)thiazole(2-) <-> ATP + 5-(2-hydroxyethyl)-4-methylthiazole in the intracellular. ATP:4-methyl-5-(2-hydroxyethyl)-thiazole 2-phosphotransferase (EC 2.7.1.50), encoded by CGB_H4330W. KEGG R04448.
- 2-Methyl-4-amino-5-hydroxymethylpyrimidine diphosphate + ADP <-> ATP + 4-amino-2-methyl-5-phosphonatomethylpyrimidine(2-) in the intracellular. ATP:4-amino-2-methyl-5-phosphomethylpyrimidine phosphotransferase (EC 2.7.4.7), encoded by CGB_G6540C. KEGG R04509.
- H(+) + ADP + 4-amino-2-methyl-5-phosphonatomethylpyrimidine(2-) <-> ATP + 4-amino-5-hydroxymethyl-2-methylpyrimidine in the intracellular. ATP:4-amino-5-hydroxymethyl-2-methylpyrimidine 5-phosphotransferase (EC 2.7.1.49), encoded by CGB_G6540C. KEGG R03471.
- H(+) + 2-Methyl-4-amino-5-hydroxymethylpyrimidine diphosphate + 4-methyl-5-(2-phosphonatooxyethyl)thiazole(2-) <-> diphosphate(3-) + thiamine(1+) monophosphate(2-) in the intracellular. 2-methyl-4-amino-5-hydroxymethylpyrimidine-diphosphate:4-methyl-5-(2-phosphoethyl)-thiazole 2-methyl-4-aminopyridine-5-methenyltransferase (EC 2.5.1.3), encoded by CGB_H4330W. KEGG R03223.